L-leucine degradation in Erinaceus europaeus

Class: Amino-acid degradation. Proteins placed by automatic annotation (unreviewed entries).

Sub-pathway: (S)-3-hydroxy-3-methylglutaryl-CoA from 3-isovaleryl-CoA
Step 1 of 3: isovaleryl-CoA dehydrogenase (EC 1.3.8.4); short-chain acyl-CoA dehydrogenase (EC 1.3.8.1). Genes: IVD (A0A1S3AP51)
  3-methylbutanoyl-CoA + oxidized [electron-transfer flavoprotein] + H(+) = 3-methylbut-2-enoyl-CoA + reduced [electron-transfer flavoprotein] [RHEA:12276]
  hexanoyl-CoA + oxidized [electron-transfer flavoprotein] + H(+) = (2E)-hexenoyl-CoA + reduced [electron-transfer flavoprotein] [RHEA:43464]
  butanoyl-CoA + oxidized [electron-transfer flavoprotein] + H(+) = (2E)-butenoyl-CoA + reduced [electron-transfer flavoprotein] [RHEA:24004]
  pentanoyl-CoA + oxidized [electron-transfer flavoprotein] + H(+) = (2E)-pentenoyl-CoA + reduced [electron-transfer flavoprotein] [RHEA:43456]
Step 2 of 3: methylcrotonoyl-CoA carboxylase (EC 6.4.1.4). Genes: LOC103115837 (A0A1S2ZWP7)
  3-methylbut-2-enoyl-CoA + hydrogencarbonate + ATP = 3-methyl-(2E)-glutaconyl-CoA + ADP + phosphate + H(+) [RHEA:13589]
